# Cell cycle organisation > DNA replication > preinitiation > MCM replicative DNA helicase complex > component MCM6

Organism: Anthoceros agrestis
Source: MapMan bin assignment (PLAZA 5.0)

Genes assigned to this bin (1):
- AagrBONN_evm.TU.Sc2ySwM_368.1744

Identifier: 13.2.1.2.5
Parent bin: Cell cycle organisation > DNA replication > preinitiation > MCM replicative DNA helicase complex
